TNFSF9
Organism: Homo sapiens
Evidence: text mining, prediction, high-throughput screens or automatic expansion of pathway diagrams; not curated as such by hand
Identifier: P41273
Protein name: Tumor necrosis factor ligand superfamily member 9

Text-mined or predicted regulation:
Transcription factors without a cited paper, each regulates transcription of TNFSF9: BACH2 [HOCOMOCO, ReMap, DoRothEA confidence C]; BCL11A, MEF2B, NFKB1, NFKB2, NFYB, TERF2, ZBED1, ZNF318 [ReMap, DoRothEA confidence D]; BHLHE40 [ARACNe-GTEx, ReMap, DoRothEA confidence C]; CTCF, E2F4, EGR1, ETS1, FOS, HNF4A, MITF, SPI1, STAT1, ZNF263 [PAZAR, DoRothEA confidence D]; PAX5, RFX5 [ENCODE-proximal, ReMap, DoRothEA confidence D]; POU2F2 [ENCODE-proximal]